Photosynthesis > photophosphorylation > photosystem I > PS-I complex > component PsaN
Zoysia japonica ssp. nagirizaki, MapMan bin assignment (PLAZA 5.0)

Identifier: 1.1.4.2.14
Parent bin: Photosynthesis > photophosphorylation > photosystem I > PS-I complex

Genes assigned to this bin (2):
- Zjn_sc00028.1.g00870.1.sm.mkhc
- Zjn_sc00097.1.g00210.1.sm.mkhc
